EMBL GEMs Zimmermannella faecalis ATCC 13722 B187: Glutamate metabolism
Organism: Zimmermannella faecalis ATCC 13722 B187
4 reactions and 7 genes.
The model file names no subsystems; reactions are grouped by the subsystem or pathway that their identifiers have in BiGG, VMH, KEGG or MetaCyc, so a group may be only a fragment of its pathway.

1. Glutamine synthetase (GLNS), EC 6.3.1.2
   ATP + L-Glutamate + Ammonium → ADP + L-Glutamine + H+ + Phosphate  (cytosol)
   Genes: WP_019618713.1 or WP_019619515.1 or WP_026339584.1

2. Glutaminase (GLUN), EC 6.3.5.5
   L-Glutamine + H2O → L-Glutamate + Ammonium  (cytosol)
   Genes: WP_019619373.1

3. Glutamate dehydrogenase (NADP) (GLUDy), EC 1.4.1.4
   L-Glutamate + H2O + NADP+ ⇌ 2-Oxoglutarate + H+ + NADPH + Ammonium  (cytosol)
   Genes: WP_026339792.1

4. Glutamate synthase (NADPH) (GLUSy), EC 1.4.1.13
   2-Oxoglutarate + L-Glutamine + H+ + NADPH → 2 L-Glutamate + NADP+  (cytosol)
   Genes: WP_019619211.1 and WP_019619212.1

Genes: WP_019618713.1, WP_019619515.1, WP_026339584.1, WP_026339792.1, WP_019619373.1, WP_019619211.1, WP_019619212.1